Organism: Rattus norvegicus (translated from human by orthology)
Evidence: text mining, prediction, high-throughput screens or automatic expansion of pathway diagrams; not curated as such by hand

Text-mined or predicted regulation:
1. [this gene product] induces transcription of [this gene product] [ExTRI; PMID 16670092, 23954877]
2. A6HDI0 induces transcription of [this gene product] [GEREDB; PMID 17035528]
3. A6JHG7 induces transcription of [this gene product] [GEREDB; PMID 17035528]
4. Myod1 induces transcription of [this gene product] [ExTRI; PMID 23840772]
5. Transcription factors without a cited paper, each regulates transcription of [this gene product]: A0A8I5ZMQ8, Egr1, Esr1, Foxa1, Foxp1, Gata2, Gata3, Prdm14, Tfap2c [PAZAR, DoRothEA confidence D]; A0A8I6ADX8 [ARACNe-GTEx, ReMap, DoRothEA confidence C]; A6JDG0, Mbd3 [ReMap, DoRothEA confidence D]; Ep300 [ENCODE-distal]; Suz12, Tcf12, Zfp263 [ENCODE-proximal]

Target: A6HC52
Identifier: A6HC52